Lysine biosynthesis in Nanoarchaeum equitans (strain Kin4-M)
Subsystem of Path2Models BMID000000141716, a genome-scale metabolic model of Nanoarchaeum equitans (strain Kin4-M). It holds 1 reaction and 2 genes.
The model assigns no subsystems; reactions are grouped by the KEGG pathway of their KEGG reaction, so a group may be only a fragment of its pathway. Arrows are two-way because the pipeline did not curate directions.

1. N-Succinyl-LL-2,6-diaminoheptanedioate amidohydrolase (MNXR4792_i), EC 3.5.1.18
   succinate(2-) + (2S,6S)-2,6-diaminopimelic acid dizwitterion ⇌ N-(3-carboxylatopropionyl)-LL-2,6-diaminopimelate(2-) + H2O  (intracellular)
   Genes: NEQ511 or MetaCyc_GJB6_539_MONOMER
   KEGG R02734

Genes: NEQ511, MetaCyc_GJB6_539_MONOMER